A KEGG organism pathway
Organism: Idiomarina abyssalis (Prokaryotes > Bacteria > other Gammaproteobacteria > Idiomarina)
Projected from a reference pathway through KEGG orthologs, so not all of it need apply to this organism.
Only part of this genome's gene assignments is listed here.

Genes:
- pnp (K5X84_04365): polyribonucleotide nucleotidyltransferase [K00962; EC 2.7.7.8]
- ruvC (K5X84_03685): crossover junction endodeoxyribonuclease RuvC [K01159; EC 3.1.21.10]
- dnaB (K5X84_09165): replicative DNA helicase [K02314; EC 5.6.2.3]
- dnaG (K5X84_10395): DNA primase [K02316; EC 2.7.7.101]
- polA (K5X84_00125): DNA polymerase I [K02335; EC 2.7.7.7]
- dnaE (K5X84_07855): DNA polymerase III subunit alpha [K02337; EC 2.7.7.7]
- dnaN (K5X84_00010): DNA polymerase III subunit beta [K02338; EC 2.7.7.7]
- K5X84_09250: DNA polymerase III subunit chi [K02339; EC 2.7.7.7]
- holA (K5X84_04440): DNA polymerase III subunit delta [K02340; EC 2.7.7.7]
- K5X84_06035: DNA polymerase III subunit delta' [K02341; EC 2.7.7.7]
- K5X84_03150: 3'-5' exonuclease [K02342; EC 2.7.7.7]
- K5X84_05580: 3'-5' exonuclease [K02342; EC 2.7.7.7]
- dnaQ (K5X84_07885): DNA polymerase III subunit epsilon [K02342; EC 2.7.7.7]
- dnaX (K5X84_08720): DNA polymerase III subunit gamma/tau [K02343; EC 2.7.7.7]
- priB (K5X84_09195): primosomal replication protein N [K02686]
- ssb (K5X84_01640): single-strand DNA-binding protein [K03111]
- ruvB (K5X84_03695): Holliday junction branch migration DNA helicase RuvB [K03551; EC 5.6.2.4]
- recA (K5X84_06950): recombination protein RecA [K03553]
- recD (K5X84_12030): exodeoxyribonuclease V subunit alpha [K03581; EC 3.1.11.5]
- recB (K5X84_12035): exodeoxyribonuclease V subunit beta [K03582; EC 3.1.11.5]
- recC (K5X84_12040): exodeoxyribonuclease V subunit gamma [K03583; EC 3.1.11.5]
- recO (K5X84_07210): DNA repair protein RecO (recombination protein O) [K03584]
- recF (K5X84_00015): DNA replication and repair protein RecF [K03629]
- recN (K5X84_04230): DNA repair protein RecN (Recombination protein N) [K03631]
- recQ (K5X84_12135): DNA helicase RecQ [K03654; EC 5.6.2.4]
- recG (K5X84_11280): ATP-dependent DNA helicase RecG [K03655; EC 5.6.2.4]
- uvrD (K5X84_12155): DNA helicase II [K03657; EC 5.6.2.4]
- priA (K5X84_11715): primosomal protein N' [K04066; EC 5.6.2.4]
- recR (K5X84_08710): recombination protein RecR [K06187]
- recJ (K5X84_07290): single-stranded-DNA-specific exonuclease [K07462; EC 3.1.-.-]

Name of this pathway: Homologous recombination - Idiomarina abyssalis
KEGG pathway iab03440
Class: Genetic Information Processing > Replication and repair

Homologous recombination (HR) is essential for the accurate repair of DNA double-strand breaks (DSBs), potentially lethal lesions. HR takes place in the late S-G2 phase of the cell cycle and involves the generation of a single-stranded region of DNA, followed by strand invasion, formation of a Holliday junction, DNA synthesis using the intact strand as a template, branch migration and resolution. It is investigated that RecA/Rad51 family proteins play a central role. The breast cancer susceptibility protein Brca2 and the RecQ helicase BLM (Bloom syndrome mutated) are tumor suppressors that maintain genome integrity, at least in part, through HR.
